L-arginine biosynthesis in Saccharococcus thermophilus

Class: Amino-acid biosynthesis. Proteins placed by automatic annotation (unreviewed entries).

Sub-pathway: N(2)-acetyl-L-ornithine from L-glutamate
Step 1 of 4: amino-acid N-acetyltransferase (EC 2.3.1.1); glutamate N-acetyltransferase (EC 2.3.1.35). Genes: argJ (BDD39_002666, A0A846MKI3)
  L-glutamate + acetyl-CoA = N-acetyl-L-glutamate + CoA + H(+) [RHEA:24292]
  N(2)-acetyl-L-ornithine + L-glutamate = N-acetyl-L-glutamate + L-ornithine [RHEA:15349]
Step 2 of 4: acetylglutamate kinase (EC 2.7.2.8). Genes: argB (BDD39_002665, A0A846MKK9)
  N-acetyl-L-glutamate + ATP = N-acetyl-L-glutamyl 5-phosphate + ADP [RHEA:14629]
Step 3 of 4: N-acetyl-gamma-glutamyl-phosphate reductase (EC 1.2.1.38). Genes: argC (BDD39_002667, A0A846MKK0)
  N-acetyl-L-glutamate 5-semialdehyde + phosphate + NADP(+) = N-acetyl-L-glutamyl 5-phosphate + NADPH + H(+) [RHEA:21588]
Step 4 of 4: acetylornithine transaminase (EC 2.6.1.11). Genes: argD (BDD39_002664, A0A846MKM8)
  N(2)-acetyl-L-ornithine + 2-oxoglutarate = N-acetyl-L-glutamate 5-semialdehyde + L-glutamate [RHEA:18049]

Sub-pathway: carbamoyl phosphate from bicarbonate
Step 1 of 1: carbamoyl-phosphate synthase (glutamine-hydrolyzing) (EC 6.3.5.5). Genes: carA (BDD39_000687, A0A846MCH2), carA (BDD39_002663, A0A846MKL4)
  hydrogencarbonate + L-glutamine + 2 ATP + H2O = carbamoyl phosphate + L-glutamate + 2 ADP + phosphate + 2 H(+) [RHEA:18633]
  L-glutamine + H2O = L-glutamate + NH4(+) [RHEA:15889]
Step 1 of 1: carbamoyl-phosphate synthase (glutamine-hydrolyzing) (EC 6.3.5.5); carbamoyl-phosphate synthase (ammonia) (EC 6.3.4.16). Genes: carB (BDD39_000688, A0A846MB71), carB (BDD39_002662, A0A846MKH7)
  hydrogencarbonate + L-glutamine + 2 ATP + H2O = carbamoyl phosphate + L-glutamate + 2 ADP + phosphate + 2 H(+) [RHEA:18633]
  hydrogencarbonate + NH4(+) + 2 ATP = carbamoyl phosphate + 2 ADP + phosphate + 2 H(+) [RHEA:18029]

Sub-pathway: L-arginine from L-ornithine and carbamoyl phosphate
Step 2 of 3: argininosuccinate synthase (EC 6.3.4.5). Genes: argG (BDD39_002244, A0A846MJE7)
  L-citrulline + L-aspartate + ATP = 2-(N(omega)-L-arginino)succinate + AMP + diphosphate + H(+) [RHEA:10932]
Step 3 of 3: argininosuccinate lyase (EC 4.3.2.1). Genes: argH (BDD39_002243, A0A846MJD4)
  2-(N(omega)-L-arginino)succinate = fumarate + L-arginine [RHEA:24020]

Not placed at a step:
Other members. Genes: argR (BDD39_001851, A0A846ME95)
